A KEGG organism pathway
Organism: Pieris brassicae (large cabbage white) (Eukaryotes > Animals > Insects > Lepidoptera)
Genes are placed on KEGG's reference pathway by orthology. The organism may not use every step.

## Genes
Egfr (123718398): epidermal growth factor receptor isoform X1 [K04361; EC 2.7.10.1]
ALiX (123708499): programmed cell death 6-interacting protein [K12200]
Ist1 (123714037): IST1 homolog isoform X1 [K19476]
Chmp1 (123713939): charged multivesicular body protein 1b [K12197]
shrb (123710844): charged multivesicular body protein 4c [K12194]
Vps4 (123714351): vacuolar protein sorting-associated protein 4 [K12196]
123708285: CD63 antigen-like [K06497]
123708325: CD63 antigen-like isoform X1 [K06497]
123708394: CD63 antigen-like [K06497]
123708595: CD63 antigen-like [K06497]
TSG101 (123716482): tumor susceptibility gene 101 protein [K12183]

Name of this pathway: Virion - Hepatitis viruses - Pieris brassicae (large cabbage white)
KEGG pathway pbx03272
Class: Genetic Information Processing > Information processing in viruses
